Transferases: acyltransferases (EC 2.3) in the metabolic network bigg_iAF692 of Methanosarcina barkeri MS

- Hydroxymethylglutaryl CoA synthase (HMGCOAS): acetoacetyl-CoA + acetyl-CoA + H2O <=> (3S)-3-hydroxy-3-methylglutaryl-CoA + CoA + H(+) [cytoplasm]. Genes: Mbar_A0551. EC 2.3.3.10
- Homoserine O trans acetylase (HSERTA): acetyl-CoA + L-homoserine <=> CoA + O Acetyl L homoserine [cytoplasm]. Genes: Mbar_A2428. EC 2.3.1.31
- 2-isopropylmalate synthase (IPPS): acetyl-CoA + 3-methyl-2-oxobutanoate + H2O => CoA + H(+) + (2S)-2-isopropylmalate [cytoplasm]. Genes: Mbar_A0217 or Mbar_A0624 or Mbar_A0942. EC 2.3.3.13
- Phosphotransacetylase (PTAr): acetyl-CoA + phosphate <=> CoA + acetyl phosphate [cytoplasm]. Genes: Mbar_A1821. EC 2.3.1.8
- Serine O-acetyltransferase (SERAT): acetyl-CoA + L-serine <=> CoA + O-acetyl-L-serine [cytoplasm]. Genes: Mbar_A2421. EC 2.3.1.30
- Acetyl-CoA C-acetyltransferase (ACACT1r): 2 acetyl-CoA => acetoacetyl-CoA + CoA [cytoplasm]. Genes: Mbar_A0550. EC 2.3.1.9, 2.3.1.16
- Citrate synthase (CS): acetyl-CoA + oxaloacetate + H2O => citrate + CoA + H(+) [cytoplasm]. Genes: Mbar_A0715. EC 2.3.3.16, 2.3.3.1
- Ornithine transacetylase (ORNTAC): N-acetyl-L-glutamate + L-ornithine <=> L-glutamate + N(2)-acetyl-L-ornithine [cytoplasm]. Genes: Mbar_A2003. EC 2.3.1.35
- Glucosamine-1-phosphate N-acetyltransferase (G1PACT): acetyl-CoA + alpha-D-glucosamine 1-phosphate => CoA + N-acetyl-alpha-D-glucosamine 1-phosphate + H(+) [cytoplasm]. Genes: Mbar_A2020 or Mbar_A2023. EC 2.3.1.157
- Homocitrate synthase (HCITS): acetyl-CoA + 2-oxoglutarate + H2O => CoA + (2R)-homocitrate + H(+) [cytoplasm]. Genes: Mbar_A2268 or Mbar_A2269. EC 2.3.3.14
- N-acetylglutamate synthase (ACGS): acetyl-CoA + L-glutamate => CoA + N-acetyl-L-glutamate + H(+) [cytoplasm]. Genes: Mbar_A0587 or Mbar_A0723 or Mbar_A2003. EC 2.3.1.1
- 8-amino-7-oxononanoate synthase (AOXSr): L-alanine + H(+) + 6-carboxyhexanoyl-CoA <=> CoA + CO2 + (8S)-8-amino-7-oxononanoate [cytoplasm]. EC 2.3.1.47
